Nitrotoluene degradation - Streptomyces kanamyceticus
KEGG pathway ska00633
Organism: Streptomyces kanamyceticus (Prokaryotes > Bacteria > Actinomycetota > Streptomyces)
Derived from the reference map by orthology, which does not show that the pathway is active here.
Class: Metabolism > Xenobiotics biodegradation and metabolism

Reactions:
- Trinitrotoluene => 4-Hydroxylamino-2,6-dinitrotoluene. Trinitrotoluene + 2 NADPH + 2 H+ <=> 4-Hydroxylamino-2,6-dinitrotoluene + 2 NADP+ + H2O (R08014, EC 1.-.-.-). Catalysed by N-ethylmaleimide reductase: CP970_12675, CP970_23430, CP970_33755.
- Trinitrotoluene => 4-Hydroxylamino-2,6-dinitrotoluene. Trinitrotoluene + 2 NADH + 2 H+ <=> 4-Hydroxylamino-2,6-dinitrotoluene + 2 NAD+ + H2O (R08017, EC 1.-.-.-). Catalysed by N-ethylmaleimide reductase: CP970_12675, CP970_23430, CP970_33755.
- Trinitrotoluene => 2-Hydroxylamino-4,6-dinitrotoluene. Trinitrotoluene + 2 NADH + 2 H+ <=> 2-Hydroxylamino-4,6-dinitrotoluene + 2 NAD+ + H2O (R08042, EC 1.-.-.-). Catalysed by N-ethylmaleimide reductase: CP970_12675, CP970_23430, CP970_33755.
